Pathway: Glutathione metabolism - Rhodococcus koreensis
KEGG pathway rko00480
Organism: Rhodococcus koreensis (Prokaryotes > Bacteria > Actinomycetota > Rhodococcus)
The steps and any description are KEGG's general ones. This genome's genes are matched to them by orthology.
Class: Metabolism > Metabolism of other amino acids

[Reactions]
- L-Glutamate => gamma-L-Glutamyl-L-cysteine. ATP + L-Glutamate + L-Cysteine <=> ADP + Orthophosphate + gamma-L-Glutamyl-L-cysteine (R00894, EC 6.3.2.2). Catalysed by glutamate---cysteine ligase: egtA (JWS14_31220); glutamate---cysteine ligase / carboxylate-amine ligase: JWS14_06660, JWS14_11350, JWS14_48575.
- 5-Oxoproline => L-Glutamate. ATP + 5-Oxoproline + 2 H2O <=> ADP + Orthophosphate + L-Glutamate (R00251, EC 3.5.2.9). Catalysed by 5-oxoprolinase (ATP-hydrolysing) subunit A: JWS14_16600, JWS14_17905, JWS14_18295, JWS14_24215.
- Glutathione => Glutathione disulfide. Hydrogen peroxide + 2 Glutathione <=> Glutathione disulfide + 2 H2O (R00274, EC 1.11.1.9). Catalysed by glutathione peroxidase: JWS14_26705.
- Glutathione => Cys-Gly + L-Glutamate. Glutathione + H2O <=> Cys-Gly + L-Glutamate (R00494, EC 3.4.19.13). Catalysed by gamma-glutamyltranspeptidase / glutathione hydrolase: ggt (JWS14_23045), JWS14_23680, JWS14_42260.
- Cys-Gly => Glycine + L-Cysteine. Cys-Gly + H2O <=> L-Cysteine + Glycine (R00899, EC 3.4.11.1, 3.4.11.2). Catalysed by leucyl aminopeptidase: JWS14_05965; aminopeptidase N: pepN (JWS14_07115), pepN (JWS14_09925).
- Glutathione + L-Amino acid => (5-L-Glutamyl)-L-amino acid + Cys-Gly. Glutathione + L-Amino acid <=> Cys-Gly + (5-L-Glutamyl)-L-amino acid (R01262, EC 2.3.2.2). Catalysed by gamma-glutamyltranspeptidase / glutathione hydrolase: ggt, JWS14_23680, JWS14_42260.
- R-S-Glutathione => R-S-Cysteinylglycine + L-Glutamate. R-S-Glutathione + H2O <=> R-S-Cysteinylglycine + L-Glutamate (R03916, EC 2.3.2.2). Catalysed by gamma-glutamyltranspeptidase / glutathione hydrolase: ggt, JWS14_23680, JWS14_42260.
- R-S-Cysteinylglycine => S-Substituted L-cysteine + Glycine. R-S-Cysteinylglycine + H2O <=> S-Substituted L-cysteine + Glycine (R04951, EC 3.4.11.1, 3.4.11.2). Catalysed by leucyl aminopeptidase: JWS14_05965; aminopeptidase N: pepN.
- NADP+ => NADPH. Isocitrate + NADP+ <=> 2-Oxoglutarate + CO2 + NADPH + H+ (R00267, EC 1.1.1.42). Catalysed by isocitrate dehydrogenase: JWS14_25845, JWS14_33940.
- NADP+ => NADPH. 6-Phospho-D-gluconate + NADP+ <=> D-Ribulose 5-phosphate + CO2 + NADPH + H+ (R01528, EC 1.1.1.44). Catalysed by 6-phosphogluconate dehydrogenase: gnd (JWS14_16835), gnd (JWS14_19815), gndA (JWS14_37925), gnd (JWS14_41265), gnd (JWS14_43460).
- NADP+ => NADPH. beta-D-Glucose 6-phosphate + NADP+ <=> D-Glucono-1,5-lactone 6-phosphate + NADPH + H+ (R02736, EC 1.1.1.363, 1.1.1.49). Catalysed by glucose-6-phosphate 1-dehydrogenase: zwf (JWS14_12330), JWS14_16840, JWS14_30885, JWS14_37600, JWS14_41260.
- Putrescine => Spermidine. S-Adenosylmethioninamine + Putrescine <=> 5'-Methylthioadenosine + Spermidine (R01920, EC 2.5.1.16). Catalysed by spermidine synthase: JWS14_12055.
- Cadaverine => Aminopropylcadaverine. S-Adenosylmethioninamine + Cadaverine <=> 5'-Methylthioadenosine + Aminopropylcadaverine (R08359, EC 2.5.1.16). Catalysed by spermidine synthase: JWS14_12055.

[Compounds on the reference map, across all species]
NADPH; NADP+; Acetyl-CoA; L-Glutamate; Glycine; Glutathione; Ascorbate; L-Ornithine; L-Cysteine; Glutathione disulfide; Putrescine; L-Amino acid; Spermidine; gamma-L-Glutamyl-L-cysteine; Spermine; RX; Cys-Gly; Cadaverine; 5-Oxoproline; Trypanothione; R-S-Glutathione; Trypanothione disulfide; Bis-gamma-glutamylcystine; (5-L-Glutamyl)-L-amino acid; Dehydroascorbate; S-Substituted L-cysteine; S-Substituted N-acetyl-L-cysteine; R-S-Cysteinylglycine; Glutathionylspermidine; Glutathionylspermine; Bis(glutathionyl)spermine; Bis(glutathionyl)spermine disulfide; Aminopropylcadaverine; Glutathionylaminopropylcadaverine; Homotrypanothione; Homotrypanothione disulfide; Tryparedoxin; Tryparedoxin disulfide

[Related pathways]
- Arginine biosynthesis; Alanine, aspartate and glutamate metabolism; Cysteine and methionine metabolism; Taurine and hypotaurine metabolism; Cyanoamino acid metabolism
